# Glycosphingolipid biosynthesis - globo and isoglobo series - Biomphalaria glabrata (bloodfluke planorb)
KEGG pathway bgt00603
Organism: Biomphalaria glabrata (bloodfluke planorb) (Eukaryotes > Animals > other Protostomes > Mollusks)
Projected from a reference pathway through KEGG orthologs, so not all of it need apply to this organism.
Only part of this genome's gene assignments is listed here.
Class: Metabolism > Glycan biosynthesis and metabolism

Reactions
  Globoside => Globotriaosylceramide. H2O + Globoside <=> N-Acetyl-D-galactosamine + Globotriaosylceramide (R05963, EC 3.2.1.52). Catalysed by hexosaminidase: 106055839, 106055840, 106061658, 106062637, 106064615, 106069853, 106078619, 106078626, 106078628.
  Globoside => Galactosylgloboside. UDP-D-galactose + Globoside <=> UDP + Galactosylgloboside (R05964, EC 2.4.1.-). Catalysed by beta-1,3-galactosyltransferase 5: 106055241, 106056364.
  Galactosylgloboside => Globo-H. GDP-L-fucose + Galactosylgloboside <=> GDP + Globo-H (R05968, EC 2.4.1.69). Catalysed by galactoside 2-L-fucosyltransferase 1/2: 106050602, 106050836, 106059289, 106064765, 106065819, 106066495, 106067809, 106077555, 106078361, 106080165.
